Araha.9089s0004 targets
Arabidopsis halleri, PlantRegMap

Method: promoter motif matches that lie in conserved elements or pass the FunTFBS conservation filter

Targets with a functional binding site (FunTFBS) (2):
Araha.5499s0005, Araha.58074s0002

Targets with a motif in a conserved element (26):
Araha.26667s0001, Araha.14034s0005, Araha.10959s0001, Araha.31329s0004, Araha.9474s0004, Araha.22521s0002, Araha.10628s0004, Araha.13516s0005, Araha.13920s0010, Araha.9424s0003, Araha.3226s0003, Araha.20402s0001, Araha.19067s0002, Araha.20560s0013, Araha.18479s0016, Araha.14378s0005, Araha.28487s0008, Araha.18479s0015, Araha.0091s0015, Araha.54171s0001, Araha.9628s0001, Araha.20560s0012, Araha.4921s0004, Araha.3093s0023, Araha.7904s0014,
Araha.7647s0006
